Nucleotide salvage pathway in Mesorhizobium loti NZP2037
Subsystem of AGORA2 Mesorhizobium loti NZP2037, a genome-scale metabolic model of Mesorhizobium loti NZP2037, version 2.01. It holds 4 reactions and 4 genes.
Reactions are grouped by the subsystem they have in other AGORA2 strains.

1. Adenine Phosphoribosyltransferase (ADPT), EC 2.4.2.7, 2.4.2.8
   Adenine + 5-Phospho-alpha-D-ribose 1-diphosphate → AMP + Diphosphate  (cytoplasm)
   Genes: A9174_RS11440

2. Guanine Phosphoribosyltransferase (GUAPRT), EC 2.4.2.22, 2.4.2.7, 2.4.2.8
   Guanine + 5-Phospho-alpha-D-ribose 1-diphosphate → GMP + Diphosphate  (cytoplasm)
   Genes: A9174_RS07960 or A9174_RS24250

3. Hypoxanthine Phosphoribosyltransferase (Hypoxanthine) (HXPRT), EC 2.4.2.8
   Hypoxanthine + 5-Phospho-alpha-D-ribose 1-diphosphate → IMP + Diphosphate  (cytoplasm)
   Genes: A9174_RS07960

4. uracil phosphoribosyltransferase (UPPRT), EC 2.4.2.9
   5-Phospho-alpha-D-ribose 1-diphosphate + uracil → Diphosphate + UMP  (cytoplasm)
   Genes: unknown gene and A9174_RS09240